Pathway: O-Antigen nucleotide sugar biosynthesis - Mycolicibacterium mageritense
KEGG pathway mmat00541
Organism: Mycolicibacterium mageritense (Prokaryotes > Bacteria > Actinomycetota > Mycolicibacterium)
Projected from a reference pathway through KEGG orthologs, so not all of it need apply to this organism.
Class: Metabolism > Glycan biosynthesis and metabolism

## dTDP-L-Rha biosynthesis, Glc-1P => dTDP-L-Rha (module M00793, complete in this genome)
(1) D-Glucose 1-phosphate => dTDP-glucose. dTTP + D-Glucose 1-phosphate <=> Diphosphate + dTDP-glucose (R02328, EC 2.7.7.24). Catalysed by glucose-1-phosphate thymidylyltransferase: rmlA (MMAGJ_23500), MMAGJ_38460.
(2) dTDP-glucose => dTDP-4-oxo-6-deoxy-D-glucose. dTDP-glucose <=> dTDP-4-oxo-6-deoxy-D-glucose + H2O (R06513, EC 4.2.1.46). Catalysed by dTDP-glucose 4,6-dehydratase: rmlB_1 (MMAGJ_38480), rmlB_2 (MMAGJ_43870), rfbB (MMAGJ_46940).
(3) dTDP-4-oxo-6-deoxy-D-glucose <=> dTDP-4-dehydro-beta-L-rhamnose (R06514, EC 5.1.3.13). Catalysed by dTDP-4-dehydrorhamnose 3,5-epimerase: rfbC (MMAGJ_38310), rmlC_1 (MMAGJ_38470), rmlC_2 (MMAGJ_43860).
(4) dTDP-4-dehydro-beta-L-rhamnose => dTDP-L-rhamnose. dTDP-L-rhamnose + NADP+ <=> dTDP-4-dehydro-beta-L-rhamnose + NADPH + H+ (R02777, EC 1.1.1.133). Catalysed by dTDP-4-dehydrorhamnose reductase: rmlD (MMAGJ_47540).

## Further reactions
UDP-glucose => UDP-glucuronate. UDP-glucose + H2O + 2 NAD+ <=> UDP-glucuronate + 2 NADH + 2 H+ (R00286, EC 1.1.1.22). Catalysed by UDPglucose 6-dehydrogenase: MMAGJ_14220, ugd (MMAGJ_47020).
Sedoheptulose 7-phosphate <=> D-glycero-beta-D-manno-Heptose 7-phosphate (R05645, EC 5.3.1.28). Catalysed by D-sedoheptulose 7-phosphate isomerase: gmhA_1 (MMAGJ_36440), gmhA_2 (MMAGJ_46980).
D-Glucose 1-phosphate <=> CDP-glucose. CTP + D-Glucose 1-phosphate <=> Diphosphate + CDP-glucose (R00956, EC 2.7.7.33). Catalysed by glucose-1-phosphate cytidylyltransferase: MMAGJ_38280.
Sedoheptulose 7-phosphate <=> D-glycero-alpha-D-manno-Heptose 7-phosphate (R09769, EC 5.3.1.28). Catalysed by D-sedoheptulose 7-phosphate isomerase: gmhA_1, gmhA_2.
D-Glucose 1-phosphate <=> UDP-glucose. UTP + D-Glucose 1-phosphate <=> Diphosphate + UDP-glucose (R00289, EC 2.7.7.9). Catalysed by UTP--glucose-1-phosphate uridylyltransferase: galU (MMAGJ_07790).
N-Acetyl-alpha-D-glucosamine 1-phosphate => UDP-N-acetyl-alpha-D-glucosamine. UTP + N-Acetyl-alpha-D-glucosamine 1-phosphate <=> Diphosphate + UDP-N-acetyl-alpha-D-glucosamine (R00416, EC 2.7.7.23). Catalysed by bifunctional UDP-N-acetylglucosamine pyrophosphorylase / glucosamine-1-phosphate N-acetyltransferase: glmU (MMAGJ_07310).

## Modules complete in this genome
dTDP-L-Rha biosynthesis, Glc-1P => dTDP-L-Rha (M00793)
